One subsystem of EMBL GEMs Kroppenstedtia eburnea DSM 45196, a genome-scale metabolic model of Kroppenstedtia eburnea DSM 45196: 11 reactions and 8 genes.
The model file names no subsystems; reactions are grouped by the subsystem or pathway that their identifiers have in BiGG, VMH, KEGG or MetaCyc, so a group may be only a fragment of its pathway.

1. N-Acetylneuraminate pyruvate-lyase, EC 2.5.1.56
   N-Acetyl-D-mannosamine + H2O + Phosphoenolpyruvate → N-Acetylneuraminate + Phosphate  (cytosol)
   Genes: WP_009709273.1

2. Murein D,D-carboxypeptidase (murein5p3p) (periplasm), EC 3.4.16.4
   H2O + Two linked disacharide pentapeptide and tripeptide murein units (uncrosslinked, middle of chain) → D-Alanine + Two linked disacharide tetrapeptide and tripeptide murein units (uncrosslinked, middle of chain)  (periplasm)
   Genes: WP_009710593.1 or WP_083820511.1

3. Murein polymerizing transglycosylase
   2 Undecaprenyl-diphospho-N-acetylmuramoyl-(N-acetylglucosamine)-L-ala-D-glu-meso-2,6-diaminopimeloyl-D-ala-D-ala [cytosol] → 2 H+ [cytosol] + 2 Undecaprenyl diphosphate [cytosol] + Two linked disacharide pentapeptide murein units (uncrosslinked, middle of chain) [periplasm]
   Genes: WP_076523351.1 or WP_084189853.1 or WP_084190069.1

4. Murein crosslinking transpeptidase 1A:(A2pm->D-ala) (periplasm)
   Two linked disacharide pentapeptide murein units (uncrosslinked, middle of chain) → D-Alanine + Two disacharide linked murein units, pentapeptide crosslinked tetrapeptide (A2pm->D-ala) (middle of chain)  (periplasm)
   Genes: WP_076524027.1 or WP_084190026.1 or WP_084190069.1

5. Murein D,D-carboxypeptidase (murein5px4p) (periplasm), EC 3.4.16.4
   H2O + Two disacharide linked murein units, pentapeptide crosslinked tetrapeptide (A2pm->D-ala) (middle of chain) → D-Alanine + Two disacharide linked murein units, tetrapeptide corsslinked tetrapeptide (A2pm->D-ala) (middle of chain)  (periplasm)
   Genes: WP_009710593.1 or WP_083820511.1

6. Murein crosslinking transpeptidase 1B:(A2pm->A2pm) (periplasm)
   Two linked disacharide pentapeptide murein units (uncrosslinked, middle of chain) → D-Alanyl-D-alanine + Two disacharide linked murein units, pentapeptide corsslinked tripeptide (A2pm->A2pm) (middle of chain)  (periplasm)
   Genes: WP_076524027.1 or WP_084190069.1

7. Murein D,D-carboxypeptidase (murein5p5p) (periplasm), EC 3.4.16.4
   H2O + Two linked disacharide pentapeptide murein units (uncrosslinked, middle of chain) → D-Alanine + Two linked disacharide pentapeptide and tetrapeptide murein units (uncrosslinked, middle of chain)  (periplasm)
   Genes: WP_009710593.1 or WP_083820511.1

8. Murein D,D-carboxypeptidase (murein5p4p) (periplasm), EC 3.4.16.4
   H2O + Two linked disacharide pentapeptide and tetrapeptide murein units (uncrosslinked, middle of chain) → D-Alanine + Two linked disacharide tetrapeptide murein units (uncrosslinked, middle of chain)  (periplasm)
   Genes: WP_009710593.1 or WP_083820511.1

9. Murein polymerizing transglycosylase 2 (three linked units)
   Undecaprenyl-diphospho-N-acetylmuramoyl-(N-acetylglucosamine)-L-ala-D-glu-meso-2,6-diaminopimeloyl-D-ala-D-ala [cytosol] + Two linked disacharide pentapeptide murein units (uncrosslinked, middle of chain) [periplasm] → H+ [cytosol] + Undecaprenyl diphosphate [cytosol] + Three linked disacharide pentapeptide murein units (uncrosslinked, middle of chain) [periplasm]
   Genes: WP_084190069.1

10. Murein crosslinking transpeptidase 1A:(A2pm->D-ala) (periplasm)
   Three linked disacharide pentapeptide murein units (uncrosslinked, middle of chain) → 2 D-Alanine + Three disacharide linked murein units (pentapeptide crosslinked tetrapeptide (A2pm->D-ala) tetrapeptide corsslinked tetrapeptide (A2pm->D-ala)) (middle of chain)  (periplasm)
   Genes: WP_076524027.1 or WP_084190026.1 or WP_084190069.1

11. Murein D,D-carboxypeptidase (murein5px4px4p) (periplasm), EC 3.4.16.4
   H2O + Three disacharide linked murein units (pentapeptide crosslinked tetrapeptide (A2pm->D-ala) tetrapeptide corsslinked tetrapeptide (A2pm->D-ala)) (middle of chain) → D-Alanine + Three disacharide linked murein units (tetrapeptide crosslinked tetrapeptide (A2pm->D-ala) & tetrapeptide corsslinked tetrapeptide (A2pm->D-ala)) (middle of chain)  (periplasm)
   Genes: WP_009710593.1 or WP_083820511.1

Subsystem: Murein Biosynthesis